# RNA biosynthesis > organelle machinery > RNA polymerase activities > plastid-encoded RNA polymerase (PEP) complex > regulatory co-factor components > component TAC15

Organism: Brassica oleracea
Source: MapMan bin assignment (PLAZA 5.0)

Genes assigned to this bin (1):
- BolC9t57320H

Identifier: 15.6.1.2.3.5
Parent bin: RNA biosynthesis > organelle machinery > RNA polymerase activities > plastid-encoded RNA polymerase (PEP) complex > regulatory co-factor components
